Organism: Mangrovimonas yunxiaonensis. Proteins placed by automatic annotation (unreviewed entries).

Sub-pathway: heme A from heme O
Step 1 of 1: heme a synthase (EC 1.17.99.9). Genes: ctaA (IA57_08745, A0A084TIL5)
  Fe(II)-heme o + 2 A + H2O = Fe(II)-heme a + 2 AH2 [RHEA:63388]

Pathway: heme A biosynthesis (porphyrin-containing compound metabolism) in Mangrovimonas yunxiaonensis.
